A KEGG organism pathway
Organism: Morus notabilis (Eukaryotes > Plants > Eudicots > Mulberry family)
Genes are placed on KEGG's reference pathway by orthology. The organism may not use every step.
Only part of this genome's gene assignments is listed here.

Reaction sequence 1:
1) L-Leucine <=> 4-Methyl-2-oxopentanoate. L-Leucine + 2-Oxoglutarate <=> 4-Methyl-2-oxopentanoate + L-Glutamate (R01090, EC 2.6.1.42). Catalysed by branched-chain amino acid aminotransferase: 21385782, 21390509, 21390510, 21391165.
2) 4-Methyl-2-oxopentanoate + Enzyme N6-(lipoyl)lysine => [Dihydrolipoyllysine-residue (2-methylpropanoyl)transferase] S-(3-methylbutanoyl)dihydrolipoyllysine. 4-Methyl-2-oxopentanoate + Thiamin diphosphate <=> 3-Methyl-1-hydroxybutyl-ThPP + CO2 (R07601, EC 1.2.4.4). Catalysed by 2-oxoisovalerate dehydrogenase E1 component subunit alpha: 21403577; 2-oxoisovalerate dehydrogenase E1 component subunit beta: 21388555. Then: 3-Methyl-1-hydroxybutyl-ThPP + Enzyme N6-(lipoyl)lysine <=> [Dihydrolipoyllysine-residue (2-methylpropanoyl)transferase] S-(3-methylbutanoyl)dihydrolipoyllysine + Thiamin diphosphate (R07602, EC 1.2.4.4). Catalysed by 2-oxoisovalerate dehydrogenase E1 component subunit alpha: 21403577; 2-oxoisovalerate dehydrogenase E1 component subunit beta: 21388555.
3) [Dihydrolipoyllysine-residue (2-methylpropanoyl)transferase] S-(3-methylbutanoyl)dihydrolipoyllysine => 3-Methylbutanoyl-CoA + Enzyme N6-(dihydrolipoyl)lysine. 3-Methylbutanoyl-CoA + Enzyme N6-(dihydrolipoyl)lysine <=> CoA + [Dihydrolipoyllysine-residue (2-methylpropanoyl)transferase] S-(3-methylbutanoyl)dihydrolipoyllysine (R04097, EC 2.3.1.168). Catalysed by 2-oxoisovalerate dehydrogenase E2 component (dihydrolipoyl transacylase): 21390612.
4) Enzyme N6-(dihydrolipoyl)lysine => Enzyme N6-(lipoyl)lysine. Enzyme N6-(dihydrolipoyl)lysine + NAD+ <=> Enzyme N6-(lipoyl)lysine + NADH + H+ (R07618, EC 1.8.1.4). Catalysed by dihydrolipoyl dehydrogenase: 21391122, 21408817.
5) From the product of step 3: 3-Methylbutanoyl-CoA => 3-Methylcrotonyl-CoA. 3-Methylbutanoyl-CoA + FAD <=> 3-Methylcrotonyl-CoA + FADH2 (R04095, EC 1.3.8.4, 1.3.8.7). Catalysed by acyl-CoA dehydrogenase: 21386817; isovaleryl-CoA dehydrogenase: 21397545.
6) 3-Methylcrotonyl-CoA => 3-Methylglutaconyl-CoA. ATP + 3-Methylcrotonyl-CoA + HCO3- <=> ADP + Orthophosphate + 3-Methylglutaconyl-CoA (R04138, EC 6.4.1.4). Catalysed by 3-methylcrotonyl-CoA carboxylase alpha subunit: 21385626; 3-methylcrotonyl-CoA carboxylase beta subunit: 21410135.
7) 3-Methylglutaconyl-CoA <=> (S)-3-Hydroxy-3-methylglutaryl-CoA. (S)-3-Hydroxy-3-methylglutaryl-CoA <=> 3-Methylglutaconyl-CoA + H2O (R02085, EC 4.2.1.18). Catalysed by methylglutaconyl-CoA hydratase: 112093167.
8) (S)-3-Hydroxy-3-methylglutaryl-CoA => Acetoacetate. (S)-3-Hydroxy-3-methylglutaryl-CoA <=> Acetyl-CoA + Acetoacetate (R01360, EC 4.1.3.4). Catalysed by hydroxymethylglutaryl-CoA lyase: 21396719, 21397808.

Further reactions:
* 3-Methyl-2-oxobutanoic acid + Thiamin diphosphate => 2-Methyl-1-hydroxypropyl-ThPP. 3-Methyl-2-oxobutanoic acid + Thiamin diphosphate <=> 2-Methyl-1-hydroxypropyl-ThPP + CO2 (R07599, EC 1.2.4.4). Catalysed by 2-oxoisovalerate dehydrogenase E1 component subunit alpha: 21403577; 2-oxoisovalerate dehydrogenase E1 component subunit beta: 21388555.
* 2-Methyl-1-hydroxypropyl-ThPP + Enzyme N6-(lipoyl)lysine <=> [Dihydrolipoyllysine-residue (2-methylpropanoyl)transferase] S-(2-methylpropanoyl)dihydrolipoyllysine + Thiamin diphosphate (R07600, EC 1.2.4.4). Catalysed by 2-oxoisovalerate dehydrogenase E1 component subunit alpha: 21403577; 2-oxoisovalerate dehydrogenase E1 component subunit beta: 21388555.
* (S)-3-Methyl-2-oxopentanoic acid + Thiamin diphosphate => 2-Methyl-1-hydroxybutyl-ThPP. (S)-3-Methyl-2-oxopentanoic acid + Thiamin diphosphate <=> 2-Methyl-1-hydroxybutyl-ThPP + CO2 (R07603, EC 1.2.4.4). Catalysed by 2-oxoisovalerate dehydrogenase E1 component subunit alpha: 21403577; 2-oxoisovalerate dehydrogenase E1 component subunit beta: 21388555.
* Enzyme N6-(lipoyl)lysine + 2-Methyl-1-hydroxybutyl-ThPP => [Dihydrolipoyllysine-residue (2-methylpropanoyl)transferase] S-(2-methylbutanoyl)dihydrolipoyllysine + Thiamin diphosphate. 2-Methyl-1-hydroxybutyl-ThPP + Enzyme N6-(lipoyl)lysine <=> [Dihydrolipoyllysine-residue (2-methylpropanoyl)transferase] S-(2-methylbutanoyl)dihydrolipoyllysine + Thiamin diphosphate (R07604, EC 1.2.4.4). Catalysed by 2-oxoisovalerate dehydrogenase E1 component subunit alpha: 21403577; 2-oxoisovalerate dehydrogenase E1 component subunit beta: 21388555.
* [Dihydrolipoyllysine-residue (2-methylpropanoyl)transferase] S-(2-methylbutanoyl)dihydrolipoyllysine => (S)-2-Methylbutanoyl-CoA + Enzyme N6-(dihydrolipoyl)lysine. (S)-2-Methylbutanoyl-CoA + Enzyme N6-(dihydrolipoyl)lysine <=> CoA + [Dihydrolipoyllysine-residue (2-methylpropanoyl)transferase] S-(2-methylbutanoyl)dihydrolipoyllysine (R03174, EC 2.3.1.168). Catalysed by 2-oxoisovalerate dehydrogenase E2 component (dihydrolipoyl transacylase): 21390612.
* (S)-2-Methylbutanoyl-CoA => 2-Methylbut-2-enoyl-CoA. (S)-2-Methylbutanoyl-CoA + Acceptor <=> 2-Methylbut-2-enoyl-CoA + Reduced acceptor (R03172, EC 1.3.8.7). Catalysed by acyl-CoA dehydrogenase: 21386817.
* 2-Methylbut-2-enoyl-CoA => (2S,3S)-3-Hydroxy-2-methylbutanoyl-CoA. (2S,3S)-3-Hydroxy-2-methylbutanoyl-CoA <=> 2-Methylbut-2-enoyl-CoA + H2O (R04204, EC 4.2.1.17). Catalysed by enoyl-CoA hydratase: 21392597.
* 2-Methylacetoacetyl-CoA => Propanoyl-CoA + Acetyl-CoA. Propanoyl-CoA + Acetyl-CoA <=> CoA + 2-Methylacetoacetyl-CoA (R00927, EC 2.3.1.16). Catalysed by acetyl-CoA acyltransferase 1: 21398290, 21400904.
* Acetyl-CoA <=> Acetoacetyl-CoA. 2 Acetyl-CoA <=> CoA + Acetoacetyl-CoA (R00238, EC 2.3.1.16, 2.3.1.9). Catalysed by acetyl-CoA C-acetyltransferase: 21384790, 21388356, 21393913; acetyl-CoA acyltransferase 1: 21398290, 21400904.
* Acetyl-CoA + Acetoacetyl-CoA => (S)-3-Hydroxy-3-methylglutaryl-CoA. (S)-3-Hydroxy-3-methylglutaryl-CoA + CoA <=> Acetyl-CoA + H2O + Acetoacetyl-CoA (R01978, EC 2.3.3.10). Catalysed by hydroxymethylglutaryl-CoA synthase: 21405910.
* [Dihydrolipoyllysine-residue (2-methylpropanoyl)transferase] S-(2-methylpropanoyl)dihydrolipoyllysine => 2-Methylpropanoyl-CoA + Enzyme N6-(dihydrolipoyl)lysine. 2-Methylpropanoyl-CoA + Enzyme N6-(dihydrolipoyl)lysine <=> CoA + [Dihydrolipoyllysine-residue (2-methylpropanoyl)transferase] S-(2-methylpropanoyl)dihydrolipoyllysine (R02662, EC 2.3.1.168). Catalysed by 2-oxoisovalerate dehydrogenase E2 component (dihydrolipoyl transacylase): 21390612.
* 2-Methylpropanoyl-CoA => 2-Methylprop-2-enoyl-CoA. 2-Methylpropanoyl-CoA + Acceptor <=> 2-Methylprop-2-enoyl-CoA + Reduced acceptor (R02661, EC 1.3.8.7). Catalysed by acyl-CoA dehydrogenase: 21386817.
* 2-Methylprop-2-enoyl-CoA => (S)-3-Hydroxyisobutyryl-CoA. 2-Methylprop-2-enoyl-CoA + H2O <=> (S)-3-Hydroxyisobutyryl-CoA (R04224, EC 4.2.1.17). Catalysed by enoyl-CoA hydratase: 21392597.
* (S)-3-Hydroxyisobutyryl-CoA => (S)-3-Hydroxyisobutyrate. (S)-3-Hydroxyisobutyryl-CoA + H2O <=> CoA + (S)-3-Hydroxyisobutyrate (R05064, EC 3.1.2.4). Catalysed by 3-hydroxyisobutyryl-CoA hydrolase: 21396390, 21403727, 21403811, 21404636, 21406613, 21406614.
* (S)-3-Hydroxyisobutyrate <=> (S)-Methylmalonate semialdehyde. (S)-3-Hydroxyisobutyrate + NAD+ <=> (S)-Methylmalonate semialdehyde + NADH + H+ (R05066, EC 1.1.1.31). Catalysed by 3-hydroxyisobutyrate dehydrogenase: 21383812, 21393304; 3-hydroxyisobutyrate/3-hydroxypropionate dehydrogenase: 21408668.
* (S)-Methylmalonate semialdehyde => Methylmalonate. (S)-Methylmalonate semialdehyde + NAD+ + H2O <=> Methylmalonate + NADH + H+ (R03869, EC 1.2.1.3). Catalysed by aldehyde dehydrogenase (NAD+): 21387703, 21391306, 21396538, 21398109, 21398387, 21409433, 21410404; aldehyde dehydrogenase family 7 member A1: 21410030.
* Methylmalonate => (R)-Methylmalonyl-CoA. Methylmalonate + CoA + ATP <=> (R)-Methylmalonyl-CoA + AMP + Diphosphate (R03383, EC 6.2.1.-). Catalysed by malonyl-CoA/methylmalonyl-CoA synthetase: 21408887.
* 3-Methylcrotonyl-CoA <=> 3-Hydroxyisovaleryl-CoA. 3-Hydroxyisovaleryl-CoA <=> 3-Methylcrotonyl-CoA + H2O (R04137, EC 4.2.1.17). Catalysed by enoyl-CoA hydratase: 21392597.
* L-Valine <=> 3-Methyl-2-oxobutanoic acid. L-Valine + 2-Oxoglutarate <=> 3-Methyl-2-oxobutanoic acid + L-Glutamate (R01214, EC 2.6.1.42). Catalysed by branched-chain amino acid aminotransferase: 21385782, 21390509, 21390510, 21391165.
* (R)-3-Amino-2-methylpropanoate <=> 2-Methyl-3-oxopropanoate. (R)-3-Amino-2-methylpropanoate + Pyruvate <=> 2-Methyl-3-oxopropanoate + L-Alanine (R02050, EC 2.6.1.40). Catalysed by alanine-glyoxylate transaminase / (R)-3-amino-2-methylpropionate-pyruvate transaminase: 21403014, 21404820.
* 2-Methyl-3-oxopropanoate => Propanoyl-CoA. 2-Methyl-3-oxopropanoate + CoA + NAD+ <=> Propanoyl-CoA + CO2 + NADH + H+ (R00922, EC 1.2.1.27). Catalysed by malonate-semialdehyde dehydrogenase (acetylating) / methylmalonate-semialdehyde dehydrogenase: 21397908, 21397909, 21409449.
* L-Isoleucine <=> (S)-3-Methyl-2-oxopentanoic acid. L-Isoleucine + 2-Oxoglutarate <=> (S)-3-Methyl-2-oxopentanoic acid + L-Glutamate (R02199, EC 2.6.1.42). Catalysed by branched-chain amino acid aminotransferase: 21385782, 21390509, 21390510, 21391165.

The pathway described above: Valine, leucine and isoleucine degradation - Morus notabilis
KEGG pathway mnt00280
Class: Metabolism > Amino acid metabolism

Modules complete in this genome:
* Leucine degradation, leucine => acetoacetate + acetyl-CoA (M00036)
